Organism: Ananas comosus
Source: MapMan bin assignment (PLAZA 5.0)

Genes assigned to this bin (7):
- Aco010456
- Aco015432
- LOC109709262 (probable protein phosphatase 2C 68)
- LOC109716365 (probable protein phosphatase 2C 50)
- LOC109716983 (probable protein phosphatase 2C 8)
- LOC109717479 (probable protein phosphatase 2C 50)
- LOC109722031 (probable protein phosphatase 2C 6)

MapMan bin: Protein modification > phosphorylation > protein serine/threonine phosphatase superfamily > PPM/PP2C Mn/Mg-dependent phosphatase families > clade A phosphatase
Identifier: 18.4.25.2.1
Parent bin: Protein modification > phosphorylation > protein serine/threonine phosphatase superfamily > PPM/PP2C Mn/Mg-dependent phosphatase families
